Chorismate biosynthesis in Zophobihabitans entericus

Class: Metabolic intermediate biosynthesis. Proteins placed by automatic annotation (unreviewed entries).

Sub-pathway: chorismate from D-erythrose 4-phosphate and phosphoenolpyruvate
Step 1 of 7: 3-deoxy-7-phosphoheptulonate synthase (EC 2.5.1.54). Genes: IPMB12_05030 (A0A6G9IBK7)
  D-erythrose 4-phosphate + phosphoenolpyruvate + H2O = 7-phospho-2-dehydro-3-deoxy-D-arabino-heptonate + phosphate [RHEA:14717]
Step 2 of 7: 3-dehydroquinate synthase (EC 4.2.3.4). Genes: aroB (IPMB12_05035, A0A6G9IA36)
  7-phospho-2-dehydro-3-deoxy-D-arabino-heptonate = 3-dehydroquinate + phosphate [RHEA:21968]
Step 3 of 7: 3-dehydroquinate dehydratase (EC 4.2.1.10). Genes: aroD (IPMB12_03420, A0A6G9IAF3)
  3-dehydroquinate = 3-dehydroshikimate + H2O [RHEA:21096]
Step 4 of 7: shikimate dehydrogenase (NADP(+)) (EC 1.1.1.25). Genes: aroE (IPMB12_03425, A0A6G9I9B9), aroE (IPMB12_05230, A0A6G9IC23)
  shikimate + NADP(+) = 3-dehydroshikimate + NADPH + H(+) [RHEA:17737]
Step 5 of 7: shikimate kinase (EC 2.7.1.71). Genes: aroK (IPMB12_02260, A0A6G9I8R6), aroL (IPMB12_02895, A0A6G9IA63)
  shikimate + ATP = 3-phosphoshikimate + ADP + H(+) [RHEA:13121]
Step 6 of 7: 3-phosphoshikimate 1-carboxyvinyltransferase (EC 2.5.1.19). Genes: aroA (IPMB12_09075, A0A6G9IDA1)
  3-phosphoshikimate + phosphoenolpyruvate = 5-O-(1-carboxyvinyl)-3-phosphoshikimate + phosphate [RHEA:21256]
Step 7 of 7: chorismate synthase (EC 4.2.3.5). Genes: aroC (IPMB12_03700, A0A6G9I9G5)
  5-O-(1-carboxyvinyl)-3-phosphoshikimate = chorismate + phosphate [RHEA:21020]
